Phosphatidylinositol phosphate biosynthesis in Phytoactinopolyspora halophila

Class: Phospholipid metabolism. Proteins placed by automatic annotation (unreviewed entries).

Member. Genes: DPM12_05310 (A0A329R370)
  1,2-di-(9Z-octadecenoyl)-sn-glycero-3-cytidine-5'-diphosphate + 1D-myo-inositol 3-phosphate = 1,2-di-(9Z-octadecenoyl)-sn-glycero-3-phospho-(1D-myo-inositol-3-phosphate) + CMP + H(+) [RHEA:61216]
  a CDP-1,2-diacyl-sn-glycerol + 1D-myo-inositol 3-phosphate = a 1,2-diacyl-sn-glycero-3-phospho-(1D-myo-inositol-3-phosphate) + CMP + H(+) [RHEA:60504]
